RNA processing > organelle machinery > pre-mRNA splicing > plastidial RNA splicing > splicing factor (HPE1)
Sorghum bicolor, MapMan bin assignment (PLAZA 5.0)

Identifier: 16.11.4.1.6
Parent bin: RNA processing > organelle machinery > pre-mRNA splicing > plastidial RNA splicing

Genes assigned to this bin (1):
- LOC8077632 (uncharacterized LOC8077632)
